Clusters of the STRING functional association network
Organism: Arachis hypogaea

Mixed, incl. Pullulanase activity, and Polycomb protein, VEFS-Box: Ahy_B03g063252, Ahy_B02g058866, Ahy_A10g047767, Ahy_A09g042770, Ahy_A03g012917, Ahy_A01g000176
Mixed, incl. Phosphatidylinositol N-acetylglucosaminyltransferase subunit PIG-A/GPI3, and Uridylyltransferase activity: Ahy_B10g105389, Ahy_B09g099536, Ahy_B02g058867, Ahy_B01g056704, Ahy_A07g035244, Ahy_A07g036120
Trehalose-phosphatase, and Trehalase activity: Ahy_B10g102017, Ahy_B09g099897, Ahy_B07g087256, Ahy_B05g076109, Ahy_B05g078278, Ahy_B05g079031, Ahy_B03g062446, Ahy_B03g062730, Ahy_B03g063423, Ahy_B03g064592, Ahy_B03g064655, Ahy_B03g065216, Ahy_B03g066622, Ahy_B03g067375, Ahy_B02g059018, Ahy_B01g054904, Ahy_B01g055127, Ahy_A10g050253, Ahy_A09g042091, Ahy_A08g038056, Ahy_A08g038404, Ahy_A08g038773, Ahy_A07g032669, Ahy_A07g033538, Ahy_A07g034023, Ahy_A07g035647, Ahy_A07g037090, Ahy_A05g022397, Ahy_A05g025334, Ahy_A05g025835, Ahy_A04g017367, Ahy_A03g010784, Ahy_A03g011061, Ahy_A03g011885, Ahy_A03g013230, Ahy_A03g013323, Ahy_A03g013646, Ahy_A03g014005, Ahy_A03g015044, Ahy_A03g015914, Ahy_A01g001450
Trehalose-phosphatase, and Trehalase activity: Ahy_B10g102017, Ahy_B09g099897, Ahy_B07g087256, Ahy_B05g076109, Ahy_B05g078278, Ahy_B03g062446, Ahy_B03g062730, Ahy_B03g063423, Ahy_B03g064592, Ahy_B03g064655, Ahy_B03g065216, Ahy_B03g066622, Ahy_B03g067375, Ahy_B02g059018, Ahy_B01g054904, Ahy_B01g055127, Ahy_A10g050253, Ahy_A09g042091, Ahy_A08g038056, Ahy_A08g038404, Ahy_A07g032669, Ahy_A07g033538, Ahy_A07g034023, Ahy_A07g035647, Ahy_A07g037090, Ahy_A05g022397, Ahy_A05g025334, Ahy_A04g017367, Ahy_A03g010784, Ahy_A03g011061, Ahy_A03g011885, Ahy_A03g013230, Ahy_A03g013323, Ahy_A03g013646, Ahy_A03g015044, Ahy_A03g015914
Trehalose-phosphatase: Ahy_B10g102017, Ahy_B09g099897, Ahy_B05g076109, Ahy_B05g078278, Ahy_B03g062446, Ahy_B03g062730, Ahy_B03g063423, Ahy_B03g064592, Ahy_B03g066622, Ahy_B03g067375, Ahy_B02g059018, Ahy_B01g054904, Ahy_B01g055127, Ahy_A10g050253, Ahy_A09g042091, Ahy_A08g038056, Ahy_A08g038404, Ahy_A07g033538, Ahy_A07g034023, Ahy_A07g035647, Ahy_A07g037090, Ahy_A05g022397, Ahy_A05g025334, Ahy_A04g017367, Ahy_A03g010784, Ahy_A03g011061, Ahy_A03g011885, Ahy_A03g013323, Ahy_A03g015044, Ahy_A03g015914
Trehalose-phosphatase: Ahy_B10g102017, Ahy_B09g099897, Ahy_B05g076109, Ahy_B05g078278, Ahy_B03g062446, Ahy_B03g063423, Ahy_B03g064592, Ahy_B03g066622, Ahy_B03g067375, Ahy_B01g054904, Ahy_B01g055127, Ahy_A09g042091, Ahy_A08g038056, Ahy_A08g038404, Ahy_A07g033538, Ahy_A07g034023, Ahy_A07g035647, Ahy_A07g037090, Ahy_A04g017367, Ahy_A03g010784, Ahy_A03g011061, Ahy_A03g013323, Ahy_A03g015044, Ahy_A03g015914
Trehalose-phosphatase, and Trehalase activity: Ahy_B09g099897, Ahy_B05g078278, Ahy_B03g064592, Ahy_B03g066622, Ahy_B03g067375, Ahy_A08g038056, Ahy_A07g033538, Ahy_A07g037090, Ahy_A03g010784, Ahy_A03g011061, Ahy_A03g013323, Ahy_A03g015914
Trehalose-phosphatase, and Trehalase activity: Ahy_B09g099897, Ahy_B05g078278, Ahy_B03g067375, Ahy_A07g037090, Ahy_A03g013323, Ahy_A03g015914
Trehalose-phosphatase: Ahy_B03g064592, Ahy_B03g066622, Ahy_A08g038056, Ahy_A07g033538, Ahy_A03g010784, Ahy_A03g011061
Mixed, incl. Receptor serine/threonine kinase , and Glyco_18: Ahy_B09g098687, Ahy_B08g089582, Ahy_B05g073787, Ahy_B05g078025, Ahy_B01g055228, Ahy_A10g050982, Ahy_A02g007647, Ahy_A01g000924
Trehalose-phosphatase: Ahy_B03g062446, Ahy_B01g055127, Ahy_A09g042091, Ahy_A08g038404, Ahy_A07g034023, Ahy_A04g017367
Mixed, incl. Oligosaccharide-lipid intermediate biosynthetic process, and Cation transporter: Ahy_B10g106178, Ahy_B09g096909, Ahy_B08g092304, Ahy_B05g074590, Ahy_B05g074589, Ahy_B03g066964, Ahy_A10g047094, Ahy_A10g047165, Ahy_A09g041787, Ahy_A09g045082, Ahy_A09g046584, Ahy_A08g037551, Ahy_A07g032339, Ahy_A07g034234, Ahy_A07g037231, Ahy_A07g037369, Ahy_A06g027297, Ahy_A06g027405, Ahy_A05g023372, Ahy_A03g015420, Ahy_A03g017033, Ahy_A01g002055, Ahy_A01g002864
Mixed, incl. Glycosyltransferase subfamily 4-like, N-terminal domain, and Cation transporter: Ahy_B10g106178, Ahy_B09g096909, Ahy_B08g092304, Ahy_B05g074590, Ahy_B05g074589, Ahy_B03g066964, Ahy_A10g047094, Ahy_A10g047165, Ahy_A09g041787, Ahy_A09g045082, Ahy_A09g046584, Ahy_A08g037551, Ahy_A07g032339, Ahy_A07g037231, Ahy_A07g037369, Ahy_A06g027297, Ahy_A05g023372, Ahy_A03g015420
Mixed, incl. Glycosyltransferase subfamily 4-like, N-terminal domain, and Oligosaccharide biosynthesis protein Alg14 like: Ahy_B10g106178, Ahy_B08g092304, Ahy_B05g074590, Ahy_B03g066964, Ahy_A10g047094, Ahy_A10g047165, Ahy_A09g041787, Ahy_A09g045082, Ahy_A09g046584, Ahy_A07g032339, Ahy_A07g037231, Ahy_A06g027297, Ahy_A03g015420
Mixed, incl. Glycosyl transferase 4-like domain, and Oligosaccharide biosynthesis protein Alg14 like: Ahy_B10g106178, Ahy_B08g092304, Ahy_B03g066964, Ahy_A10g047094, Ahy_A09g045082, Ahy_A07g037231, Ahy_A03g015420
Nucleotide-sugar biosynthetic process, and UDP-glucose 4-epimerase: A0A444WR57, Ahy_B10g102359, Ahy_B10g102360, Ahy_B08g092050, Ahy_B08g092026, Ahy_B07g086291, Ahy_A07g032032, Ahy_B07g088577, Ahy_B06g085425, Ahy_B06g085426, Ahy_B05g076064, Ahy_B05g078577, Ahy_B05g078578, Ahy_B05g079164, Ahy_B05g079225, Ahy_B04g071226, Ahy_B03g062496, Ahy_B03g064029, Ahy_B03g064475, Ahy_B03g066255, Ahy_B03g068653, Ahy_B02g061073, Ahy_B01g054070, Ahy_B01g056707, Ahy_B01g057115, Ahy_A10g047550, Ahy_A09g043349, Ahy_A07g031382, Ahy_A07g034509, Ahy_A07g037085, Ahy_A06g026937, Ahy_A06g028775, Ahy_A06g030292, Ahy_A05g024206, Ahy_A05g024723, Ahy_A04g017558, Ahy_A04g018958, Ahy_A04g019432, Ahy_A04g021254, Ahy_A03g010835, Ahy_A03g011404, Ahy_A03g012521, Ahy_A03g012888, Ahy_A03g014687, Ahy_A02g009404, Ahy_A01g000173, Ahy_A01g000825, Ahy_A01g002572
Nucleotide-sugar biosynthetic process, and UDP-glucose 4-epimerase: A0A444WR57, Ahy_B10g102359, Ahy_B10g102360, Ahy_B08g092050, Ahy_B08g092026, Ahy_A07g032032, Ahy_B06g085425, Ahy_B06g085426, Ahy_B05g076064, Ahy_B05g078577, Ahy_B05g078578, Ahy_B05g079164, Ahy_B05g079225, Ahy_B04g071226, Ahy_B03g062496, Ahy_B03g064029, Ahy_B03g064475, Ahy_B03g066255, Ahy_B02g061073, Ahy_B01g054070, Ahy_B01g056707, Ahy_A10g047550, Ahy_A07g031382, Ahy_A07g037085, Ahy_A06g026937, Ahy_A06g028775, Ahy_A06g030292, Ahy_A05g024206, Ahy_A05g024723, Ahy_A04g017558, Ahy_A04g018958, Ahy_A04g019432, Ahy_A04g021254, Ahy_A03g010835, Ahy_A03g011404, Ahy_A03g012521, Ahy_A03g012888, Ahy_A03g014687, Ahy_A02g009404, Ahy_A01g000173, Ahy_A01g000825, Ahy_A01g002572
Nucleotide-sugar biosynthetic process, and UDP-glucose 4-epimerase: A0A444WR57, Ahy_B10g102359, Ahy_B10g102360, Ahy_B08g092050, Ahy_B08g092026, Ahy_A07g032032, Ahy_B06g085425, Ahy_B06g085426, Ahy_B05g076064, Ahy_B05g079164, Ahy_B05g079225, Ahy_B04g071226, Ahy_B03g062496, Ahy_B03g064029, Ahy_B03g064475, Ahy_B03g066255, Ahy_B01g054070, Ahy_B01g056707, Ahy_A10g047550, Ahy_A07g031382, Ahy_A07g037085, Ahy_A06g028775, Ahy_A06g030292, Ahy_A05g024206, Ahy_A05g024723, Ahy_A04g017558, Ahy_A04g018958, Ahy_A03g010835, Ahy_A03g011404, Ahy_A03g012521, Ahy_A03g012888, Ahy_A01g000173, Ahy_A01g000825, Ahy_A01g002572
Mixed, incl. RmlD-like substrate binding domain, and UDP binding domain: Ahy_B10g102359, Ahy_B10g102360, Ahy_B08g092026, Ahy_A07g032032, Ahy_B06g085425, Ahy_B06g085426, Ahy_B05g076064, Ahy_B05g079164, Ahy_B03g062496, Ahy_B03g064029, Ahy_B03g064475, Ahy_B03g066255, Ahy_B01g054070, Ahy_B01g056707, Ahy_A10g047550, Ahy_A07g031382, Ahy_A07g037085, Ahy_A06g028775, Ahy_A06g030292, Ahy_A05g024206, Ahy_A05g024723, Ahy_A04g017558, Ahy_A03g010835, Ahy_A03g011404, Ahy_A03g012521, Ahy_A03g012888, Ahy_A01g000173, Ahy_A01g002572
Mixed, incl. RmlD-like substrate binding domain, and UDP binding domain: Ahy_B10g102359, Ahy_B08g092026, Ahy_A07g032032, Ahy_B06g085425, Ahy_B06g085426, Ahy_B05g079164, Ahy_B03g062496, Ahy_B03g064029, Ahy_B01g056707, Ahy_A10g047550, Ahy_A07g037085, Ahy_A06g028775, Ahy_A06g030292, Ahy_A05g024723, Ahy_A04g017558, Ahy_A03g010835, Ahy_A03g012521, Ahy_A03g012888, Ahy_A01g002572
Mixed, incl. dTDP-4-dehydrorhamnose reductase family, and UDP binding domain: Ahy_B06g085425, Ahy_B06g085426, Ahy_B03g062496, Ahy_A10g047550, Ahy_A03g012521, Ahy_A03g012888, Ahy_A01g002572
Mixed, incl. SUMO binding, and LEAF RUST 10 DISEASE-RESISTANCE LOCUS RECEPTOR-LIKE PROTEIN KINASE-like 1.1/1.2/1.3/1.4/1.5: Ahy_B09g097207, Ahy_B07g088258, Ahy_B06g085273, Ahy_B04g070391, Ahy_B03g068588, Ahy_A09g042081, Ahy_A08g039392, Ahy_A05g025069, Ahy_A04g020696, Ahy_A01g002866
RmlD-like substrate binding domain, and Mannoprotein metabolic process: Ahy_B10g102359, Ahy_A07g032032, Ahy_B05g079164, Ahy_A07g037085, Ahy_A03g010835
Mixed, incl. SUMO binding, and LEAF RUST 10 DISEASE-RESISTANCE LOCUS RECEPTOR-LIKE PROTEIN KINASE-like 1.1/1.2/1.3/1.4/1.5: Ahy_B09g097207, Ahy_B07g088258, Ahy_B03g068588, Ahy_A09g042081, Ahy_A01g002866
Mixed, incl. RmlD-like substrate binding domain, and Mannoprotein metabolic process: Ahy_B10g102360, Ahy_B05g076064, Ahy_B03g066255, Ahy_B01g054070, Ahy_A05g024206, Ahy_A03g011404
Mixed, incl. dTDP-rhamnose metabolic process, and dTDP-glucose 4,6-dehydratase: Ahy_B05g078577, Ahy_B02g061073, Ahy_A06g026937, Ahy_A04g019432, Ahy_A03g014687
UDP-glucuronate 4-epimerase activity, and UDP-D-xylose metabolic process: Ahy_B10g104060, Ahy_B08g093985, Ahy_B08g094177, Ahy_B06g082082, Ahy_B06g085101, Ahy_B05g075691, Ahy_B04g069175, Ahy_B04g070280, Ahy_B03g061762, Ahy_B03g068776, Ahy_B02g060295, Ahy_B01g054022, Ahy_B01g055142, Ahy_A08g038181, Ahy_A08g039192, Ahy_A08g039409, Ahy_A07g033815, Ahy_A04g020832, Ahy_A04g021463, Ahy_A03g015426, Ahy_A03g015896, Ahy_A03g016988, Ahy_A02g005030, Ahy_A02g005398, Ahy_A02g008074, Ahy_A01g001421, Ahy_A01g002648
UDP-glucuronate 4-epimerase activity, and UDP-D-xylose metabolic process: Ahy_B08g093985, Ahy_B08g094177, Ahy_B04g069175, Ahy_B04g070280, Ahy_B03g068776, Ahy_B01g054022, Ahy_B01g055142, Ahy_A08g038181, Ahy_A08g039192, Ahy_A08g039409, Ahy_A07g033815, Ahy_A04g020832, Ahy_A04g021463, Ahy_A03g015426, Ahy_A03g016988, Ahy_A02g005030, Ahy_A02g005398, Ahy_A02g008074, Ahy_A01g001421, Ahy_A01g002648
Mixed, incl. UDP-glucuronate 4-epimerase activity, and Bifunctional polymyxin resistance protein ArnA-like, extended (e) SDRs: Ahy_B08g093985, Ahy_B04g069175, Ahy_B01g054022, Ahy_B01g055142, Ahy_A08g038181, Ahy_A08g039192, Ahy_A07g033815, Ahy_A04g020832, Ahy_A04g021463, Ahy_A03g015426, Ahy_A03g016988, Ahy_A02g005030, Ahy_A01g001421, Ahy_A01g002648
Bifunctional polymyxin resistance protein ArnA-like, extended (e) SDRs, and UDP-glucuronate 4-epimerase activity: Ahy_B08g093985, Ahy_B01g054022, Ahy_B01g055142, Ahy_A08g038181, Ahy_A08g039192
Mixed, incl. UDP-glucuronate 4-epimerase activity, and Bifunctional polymyxin resistance protein ArnA-like, extended (e) SDRs: Ahy_A07g033815, Ahy_A04g021463, Ahy_A03g015426, Ahy_A03g016988, Ahy_A02g005030, Ahy_A01g001421, Ahy_A01g002648
UDP-glucuronate 4-epimerase activity, and UDP-D-xylose metabolic process: Ahy_B06g082082, Ahy_B06g085101, Ahy_B05g075691, Ahy_B03g061762, Ahy_B02g060295
Sulfolipid metabolic process: Ahy_B04g072860, Ahy_B02g061112, Ahy_A10g049958, Ahy_A02g007257, SQD1
Mixed, incl. Capsule organization, and UDP-D-xylose metabolic process: Ahy_B06g080624, Ahy_B06g082696, Ahy_B03g064020, Ahy_A06g026079, Ahy_A06g027085, Ahy_A03g010672, Ahy_A03g016763
Galactose metabolic process, and Uridylyltransferase activity: A0A444WP05, Ahy_B10g102910, Ahy_B10g105075, Ahy_B09g095219, Ahy_B08g090892, Ahy_B07g088323, Ahy_B06g084550, Ahy_B06g085414, Ahy_B05g074215, Ahy_B05g075352, Ahy_B05g078855, Ahy_B05g079072, Ahy_B04g073294, Ahy_B03g061653, Ahy_B03g062306, Ahy_B03g066657, Ahy_B02g057877, Ahy_B02g060212, Ahy_B01g053259, Ahy_B01g055503, Ahy_B01g056948, Ahy_B01g057107, Ahy_A10g047704, Ahy_A10g047703, Ahy_A10g048029, Ahy_A10g048025, Ahy_A09g044514, Ahy_A08g041006, Ahy_A07g031609, Ahy_A06g030009, Ahy_A06g030282, Ahy_A05g025850, Ahy_A04g017680, Ahy_A04g018719, Ahy_A03g010383, Ahy_A02g007029, Ahy_A02g007746, Ahy_A01g000060, Ahy_A01g002058
Galactose metabolic process, and UDP-N-acetylglucosamine diphosphorylase activity: A0A444WP05, Ahy_B10g105075, Ahy_B09g095219, Ahy_B08g090892, Ahy_B07g088323, Ahy_B06g084550, Ahy_B06g085414, Ahy_B05g075352, Ahy_B05g078855, Ahy_B05g079072, Ahy_B04g073294, Ahy_B03g061653, Ahy_B03g066657, Ahy_B02g057877, Ahy_B02g060212, Ahy_B01g053259, Ahy_B01g057107, Ahy_A10g047704, Ahy_A10g047703, Ahy_A10g048029, Ahy_A10g048025, Ahy_A09g044514, Ahy_A08g041006, Ahy_A07g031609, Ahy_A06g030009, Ahy_A06g030282, Ahy_A05g025850, Ahy_A04g017680, Ahy_A04g018719, Ahy_A03g010383, Ahy_A02g007029, Ahy_A01g002058
Galactose metabolic process, and UDPGP family: Ahy_B10g105075, Ahy_B09g095219, Ahy_B07g088323, Ahy_B06g085414, Ahy_B05g075352, Ahy_B05g078855, Ahy_B05g079072, Ahy_B04g073294, Ahy_B03g061653, Ahy_B03g066657, Ahy_B02g057877, Ahy_B02g060212, Ahy_B01g053259, Ahy_A10g047704, Ahy_A10g047703, Ahy_A10g048029, Ahy_A10g048025, Ahy_A09g044514, Ahy_A07g031609, Ahy_A06g030009, Ahy_A06g030282, Ahy_A05g025850, Ahy_A04g017680, Ahy_A04g018719, Ahy_A03g010383, Ahy_A02g007029, Ahy_A01g002058
Galactose metabolic process, and UDP-sugar pyrophosphorylase: Ahy_B10g105075, Ahy_B07g088323, Ahy_B06g085414, Ahy_B05g075352, Ahy_B05g079072, Ahy_B04g073294, Ahy_B03g061653, Ahy_B03g066657, Ahy_B02g057877, Ahy_B02g060212, Ahy_B01g053259, Ahy_A10g047704, Ahy_A10g047703, Ahy_A10g048029, Ahy_A10g048025, Ahy_A07g031609, Ahy_A06g030009, Ahy_A06g030282, Ahy_A05g025850, Ahy_A04g017680, Ahy_A04g018719, Ahy_A03g010383
Mixed, incl. Aldose 1-epimerase, and Glycosyl transferase family 1: Ahy_B07g088323, Ahy_B05g075352, Ahy_B05g079072, Ahy_B03g066657, Ahy_B02g057877, Ahy_B02g060212, Ahy_A10g047704, Ahy_A10g047703, Ahy_A10g048029, Ahy_A10g048025, Ahy_A07g031609, Ahy_A06g030282, Ahy_A05g025850, Ahy_A04g017680, Ahy_A03g010383
Mixed, incl. Aldose 1-epimerase, and Glycosyl transferase family 1: Ahy_B07g088323, Ahy_B05g075352, Ahy_B05g079072, Ahy_B03g066657, Ahy_A10g047704, Ahy_A10g047703, Ahy_A10g048029, Ahy_A07g031609, Ahy_A06g030282, Ahy_A05g025850
